Organism: Leersia perrieri
Source: PlantRegMap
Method: promoter motif matches that lie in conserved elements or pass the FunTFBS conservation filter

Targets with a functional binding site (FunTFBS) (26):
LPERR01G03970, LPERR02G30840, LPERR06G16560, LPERR09G04800, LPERR12G13420, LPERR10G05880, LPERR03G34500, LPERR07G12180, LPERR01G37180, LPERR04G11140, LPERR03G16900, LPERR04G06630, LPERR07G14210, LPERR04G11150, LPERR11G15470, LPERR03G30920, LPERR07G10940, LPERR10G08630, LPERR08G15560, LPERR01G13240, LPERR03G28170, LPERR08G14850, LPERR11G07590, LPERR11G02990, LPERR01G06190,
LPERR08G12810

Targets with a motif in a conserved element (94):
LPERR04G18340, LPERR02G23160, EPlLPEG00000000184, LPERR08G15870, LPERR11G12110, LPERR03G16650, LPERR02G23430, LPERR07G24220, LPERR04G16120, LPERR02G05860, LPERR05G19050, LPERR10G08620, LPERR01G09970, LPERR07G00470, LPERR01G36070, LPERR12G12490, LPERR07G06500, LPERR09G06670, LPERR09G14770, LPERR12G01520, LPERR04G16630, LPERR04G13790, LPERR07G11440, LPERR12G13730, LPERR07G10550,
LPERR02G02770, LPERR03G19190, LPERR01G35260, LPERR02G03110, LPERR10G09120, LPERR01G26190, LPERR08G12030, LPERR10G07310, LPERR11G01820, LPERR07G07590, LPERR03G32020, LPERR01G28250, LPERR08G13680, LPERR07G02780, LPERR01G05630, LPERR06G00240, LPERR03G35720, LPERR02G23150, LPERR08G16990, LPERR06G18340, LPERR03G07750, LPERR03G24360, LPERR11G01330, LPERR11G12360, LPERR08G15550,
LPERR11G08440, LPERR01G01830, LPERR03G29670, LPERR09G12930, LPERR09G01030, LPERR05G00410, LPERR10G02840, LPERR02G14660, LPERR06G13380, LPERR09G08720, LPERR06G05860, LPERR03G16310, LPERR02G17700, EPlLPEG00000000613, LPERR02G08750, LPERR08G06920, LPERR11G04270, LPERR07G05870, LPERR03G25680, LPERR02G04450, LPERR01G00550, LPERR12G15090, LPERR03G33940, LPERR05G05250, LPERR11G08370,
LPERR09G09060, LPERR09G14960, LPERR07G15070, LPERR02G20110, LPERR09G08880, LPERR07G22410, LPERR04G25650, LPERR08G18700, LPERR05G17940, LPERR01G35580, LPERR06G22950, LPERR03G11010, LPERR08G06020, LPERR06G21130, LPERR07G15990, LPERR06G21430, LPERR10G14390, LPERR04G08740, LPERR02G06010

Regulon: LPERR01G06160 targets
